IMP biosynthesis via de novo pathway in Sulfitobacter sabulilitoris

Class: Purine metabolism. Proteins placed by automatic annotation (unreviewed entries).

Sub-pathway: IMP from 5-formamido-1-(5-phospho-D-ribosyl)imidazole-4-carboxamide
Step 1 of 1: IMP cyclohydrolase (EC 3.5.4.10); phosphoribosylaminoimidazolecarboxamide formyltransferase (EC 2.1.2.3). Genes: purH (FDT80_08660, A0A5S3Q826)
  IMP + H2O = 5-formamido-1-(5-phospho-D-ribosyl)imidazole-4-carboxamide [RHEA:18445]
  (6R)-10-formyltetrahydrofolate + 5-amino-1-(5-phospho-beta-D-ribosyl)imidazole-4-carboxamide = 5-formamido-1-(5-phospho-D-ribosyl)imidazole-4-carboxamide + (6S)-5,6,7,8-tetrahydrofolate [RHEA:22192]

Sub-pathway: N(1)-(5-phospho-D-ribosyl)glycinamide from 5-phospho-alpha-D-ribose 1-diphosphate
Step 1 of 2: amidophosphoribosyltransferase (EC 2.4.2.14). Genes: purF (FDT80_04845, A0A5S3PKF3)
  5-phospho-beta-D-ribosylamine + L-glutamate + diphosphate = 5-phospho-alpha-D-ribose 1-diphosphate + L-glutamine + H2O [RHEA:14905]
Step 2 of 2: phosphoribosylamine--glycine ligase (EC 6.3.4.13). Genes: purD (FDT80_16285, A0A5S3PBG3)
  5-phospho-beta-D-ribosylamine + glycine + ATP = N(1)-(5-phospho-beta-D-ribosyl)glycinamide + ADP + phosphate + H(+) [RHEA:17453]

Sub-pathway: N(2)-formyl-N(1)-(5-phospho-D-ribosyl)glycinamide from N(1)-(5-phospho-D-ribosyl)glycinamide (10-formyl THF route)
Step 1 of 1: phosphoribosylglycinamide formyltransferase 1 (EC 2.1.2.2). Genes: purN (FDT80_03820, A0A5S3PJY4)
  N(1)-(5-phospho-beta-D-ribosyl)glycinamide + (6R)-10-formyltetrahydrofolate = N(2)-formyl-N(1)-(5-phospho-beta-D-ribosyl)glycinamide + (6S)-5,6,7,8-tetrahydrofolate + H(+) [RHEA:15053]

Sub-pathway: 5-amino-1-(5-phospho-D-ribosyl)imidazole from N(2)-formyl-N(1)-(5-phospho-D-ribosyl)glycinamide
Step 1 of 2: phosphoribosylformylglycinamidine synthase (EC 6.3.5.3). Genes: purS (FDT80_03760, A0A5S3PJW5), purL (FDT80_04745, A0A5S3PMT1)
  N(2)-formyl-N(1)-(5-phospho-beta-D-ribosyl)glycinamide + L-glutamine + ATP + H2O = 2-formamido-N(1)-(5-O-phospho-beta-D-ribosyl)acetamidine + L-glutamate + ADP + phosphate + H(+) [RHEA:17129]
Step 1 of 2: phosphoribosylformylglycinamidine synthase (EC 6.3.5.3); glutaminase (EC 3.5.1.2). Genes: purQ (FDT80_03755, A0A5S3PK36)
  N(2)-formyl-N(1)-(5-phospho-beta-D-ribosyl)glycinamide + L-glutamine + ATP + H2O = 2-formamido-N(1)-(5-O-phospho-beta-D-ribosyl)acetamidine + L-glutamate + ADP + phosphate + H(+) [RHEA:17129]
  L-glutamine + H2O = L-glutamate + NH4(+) [RHEA:15889]
Step 2 of 2: phosphoribosylformylglycinamidine cyclo-ligase (EC 6.3.3.1). Genes: purM (FDT80_03825, A0A5S3PMB1)
  2-formamido-N(1)-(5-O-phospho-beta-D-ribosyl)acetamidine + ATP = 5-amino-1-(5-phospho-beta-D-ribosyl)imidazole + ADP + phosphate + H(+) [RHEA:23032]

Sub-pathway: 5-amino-1-(5-phospho-D-ribosyl)imidazole-4-carboxylate from 5-amino-1-(5-phospho-D-ribosyl)imidazole (N5-CAIR route)
Step 1 of 2: 5-(carboxyamino)imidazole ribonucleotide synthase (EC 6.3.4.18). Genes: purK (FDT80_07835, A0A5S3PPD0)
  5-amino-1-(5-phospho-beta-D-ribosyl)imidazole + hydrogencarbonate + ATP = 5-carboxyamino-1-(5-phospho-D-ribosyl)imidazole + ADP + phosphate + 2 H(+) [RHEA:19317]
Step 2 of 2: 5-(carboxyamino)imidazole ribonucleotide mutase (EC 5.4.99.18). Genes: purE (FDT80_07830, A0A5S3PM18)
  5-carboxyamino-1-(5-phospho-D-ribosyl)imidazole + H(+) = 5-amino-1-(5-phospho-D-ribosyl)imidazole-4-carboxylate [RHEA:13193]

Sub-pathway: 5-amino-1-(5-phospho-D-ribosyl)imidazole-4-carboxamide from 5-amino-1-(5-phospho-D-ribosyl)imidazole-4-carboxylate
Step 1 of 2: phosphoribosylaminoimidazolesuccinocarboxamide synthase (EC 6.3.2.6). Genes: purC (FDT80_03765, A0A5S3PJX3)
  5-amino-1-(5-phospho-D-ribosyl)imidazole-4-carboxylate + L-aspartate + ATP = (2S)-2-[5-amino-1-(5-phospho-beta-D-ribosyl)imidazole-4-carboxamido]succinate + ADP + phosphate + 2 H(+) [RHEA:22628]
Step 2 of 2: adenylosuccinate lyase (EC 4.3.2.2). Genes: FDT80_01365 (A0A5S3PP37)
  N(6)-(1,2-dicarboxyethyl)-AMP = fumarate + AMP [RHEA:16853]
  (2S)-2-[5-amino-1-(5-phospho-beta-D-ribosyl)imidazole-4-carboxamido]succinate = 5-amino-1-(5-phospho-beta-D-ribosyl)imidazole-4-carboxamide + fumarate [RHEA:23920]
